Pathway: Lysine degradation - Rhizobium jaguaris
KEGG pathway rjg00310
Organism: Rhizobium jaguaris (Prokaryotes > Bacteria > Alphaproteobacteria > Rhizobium)
Derived from the reference map by orthology, which does not show that the pathway is active here.
Class: Metabolism > Amino acid metabolism

## Lysine degradation, bacteria, L-lysine => glutarate => succinate/acetyl-CoA (module M00957, partly present)
Step 1: L-Lysine => 5-Aminopentanamide. Reaction R00449. No gene is listed for this step.
Step 2: 5-Aminopentanamide => 5-Aminopentanoate. Reaction R02273. No gene is listed for this step.
Step 3: 5-Aminopentanoate <=> 5-Oxopentanoate. 5-Aminopentanoate + 2-Oxoglutarate <=> 5-Oxopentanoate + L-Glutamate (R02274, EC 2.6.1.48). Catalysed by 4-aminobutyrate aminotransferase / (S)-3-amino-2-methylpropionate transaminase / 5-aminovalerate transaminase: CCGE525_20415.
Step 4: 5-Oxopentanoate <=> Glutarate. 5-Oxopentanoate + NAD+ + H2O <=> Glutarate + NADH + H+ (R02401, EC 1.2.1.20). Catalysed by succinate-semialdehyde dehydrogenase / glutarate-semialdehyde dehydrogenase: CCGE525_00445, CCGE525_22795, CCGE525_28085, CCGE525_30290, CCGE525_30465, CCGE525_35445.
Step 5: Glutarate + 2-Oxoglutarate => (S)-2-Hydroxyglutarate + Succinate. Reaction R12216. No gene is listed for this step.
Step 6: (S)-2-Hydroxyglutarate => 2-Oxoglutarate. Reaction R12217. No gene is listed for this step.
Step 7: From the product of step 4: Glutarate => Glutaryl-CoA. Glutarate + Succinyl-CoA <=> Glutaryl-CoA + Succinate (R13035, EC 2.8.3.-). Catalysed by glutaryl-CoA transferase: CCGE525_13045.
Step 8: Glutaryl-CoA => Crotonoyl-CoA. Glutaryl-CoA + Electron-transferring flavoprotein <=> Crotonoyl-CoA + Reduced electron-transferring flavoprotein + CO2 (R02488, EC 1.3.8.6). Catalysed by glutaryl-CoA dehydrogenase: CCGE525_16500.
Step 9: Crotonoyl-CoA => (S)-3-Hydroxybutanoyl-CoA. (S)-3-Hydroxybutanoyl-CoA <=> Crotonoyl-CoA + H2O (R03026, EC 4.2.1.17). Catalysed by enoyl-CoA hydratase: CCGE525_02835; 3-hydroxyacyl-CoA dehydrogenase / enoyl-CoA hydratase / 3-hydroxybutyryl-CoA epimerase: CCGE525_03900.
Step 10: (S)-3-Hydroxybutanoyl-CoA <=> Acetoacetyl-CoA. (S)-3-Hydroxybutanoyl-CoA + NAD+ <=> Acetoacetyl-CoA + NADH + H+ (R01975, EC 1.1.1.35). Catalysed by 3-hydroxyacyl-CoA dehydrogenase / enoyl-CoA hydratase / 3-hydroxybutyryl-CoA epimerase: CCGE525_03900.
Step 11: Acetoacetyl-CoA => Acetyl-CoA. 2 Acetyl-CoA <=> CoA + Acetoacetyl-CoA (R00238, EC 2.3.1.9). Catalysed by acetyl-CoA C-acetyltransferase: CCGE525_03895, CCGE525_20715, CCGE525_21410.

## Further reactions
- D-Lysine <=> 6-Amino-2-oxohexanoate (R13034). Catalysed by D-lysine oxidase: CCGE525_04580.
- Delta1-Piperideine-2-carboxylate => L-Pipecolate. L-Pipecolate + NADP+ <=> Delta1-Piperideine-2-carboxylate + NADPH + H+ (R02203, EC 1.5.1.21). Catalysed by delta1-piperideine-2-carboxylate reductase: CCGE525_00875, CCGE525_22370.
- L-Pipecolate => (S)-2,3,4,5-Tetrahydropyridine-2-carboxylate. (S)-2,3,4,5-Tetrahydropyridine-2-carboxylate <=> L-Pipecolate (R08414). Catalysed by L-pipecolate oxidase: CCGE525_20495.
- L-2-Aminoadipate 6-semialdehyde <=> L-2-Aminoadipate (R13037). Catalysed by L-aminoadipate-semialdehyde dehydrogenase: CCGE525_20490.
- (R)-2-Hydroxyglutarate <=> 2-Oxoglutarate (R13036, EC 1.1.-.-). Catalysed by (R)-2-hydroxyglutarate dehydrogenase: CCGE525_37865.
- [Dihydrolipoyllysine-residue succinyltransferase] S-glutaryldihydrolipoyllysine => Glutaryl-CoA. Glutaryl-CoA + Enzyme N6-(dihydrolipoyl)lysine <=> CoA + [Dihydrolipoyllysine-residue succinyltransferase] S-glutaryldihydrolipoyllysine (R02571, EC 2.3.1.61). Catalysed by 2-oxoglutarate dehydrogenase E2 component (dihydrolipoamide succinyltransferase): odhB (CCGE525_19810).
- Enzyme N6-(dihydrolipoyl)lysine => Enzyme N6-(lipoyl)lysine. Enzyme N6-(dihydrolipoyl)lysine + NAD+ <=> Enzyme N6-(lipoyl)lysine + NADH + H+ (R07618, EC 1.8.1.4). Catalysed by dihydrolipoyl dehydrogenase: lpdA (CCGE525_09895), CCGE525_19785.
- 5-Aminopentanal => 5-Aminopentanoate. 5-Aminopentanal + NAD+ + H2O <=> 5-Aminopentanoate + NADH + H+ (R12215, EC 1.2.1.19). Catalysed by aminobutyraldehyde dehydrogenase: CCGE525_18175.
- L-Lysine <=> (3S)-3,6-Diaminohexanoate (R00461, EC 5.4.3.2). Catalysed by lysine 2,3-aminomutase: CCGE525_21250.
- D-Lysine <=> 6-Amino-2-oxohexanoate. D-Lysine + 2-Oxo acid <=> 6-Amino-2-oxohexanoate + D-Amino acid (R02851, EC 2.6.1.21). Catalysed by D-alanine transaminase: CCGE525_09965.
- 4-Trimethylammoniobutanal => 4-Trimethylammoniobutanoate. 4-Trimethylammoniobutanal + NAD+ + H2O <=> 4-Trimethylammoniobutanoate + NADH + H+ (R03283, EC 1.2.1.3). Catalysed by aldehyde dehydrogenase (NAD+): CCGE525_28095, CCGE525_30340.
